Organism: [Clostridium] asparagiforme DSM 15981. Proteins placed by automatic annotation (unreviewed entries).

Sub-pathway: CoA from (R)-pantothenate
Step 1 of 5: pantothenate kinase (EC 2.7.1.33). Genes: coaX (CLOSTASPAR_03668, C0D327)
  (R)-pantothenate + ATP = (R)-4'-phosphopantothenate + ADP + H(+) [RHEA:16373]
Step 5 of 5: dephospho-CoA kinase (EC 2.7.1.24). Genes: coaE (CLOSTASPAR_06809, C0DC02)
  3'-dephospho-CoA + ATP = ADP + CoA + H(+) [RHEA:18245]

Pathway: coenzyme A biosynthesis (cofactor biosynthesis) in [Clostridium] asparagiforme DSM 15981.
